A KEGG organism pathway
Organism: Arvicola amphibius (Eurasian water vole) (Eukaryotes > Animals > Mammals > Rodents)
Genes are placed on KEGG's reference pathway by orthology. The organism may not use every step.

## Reactions
* Caffeine => 1,7-Dimethylxanthine. Caffeine + NADPH + Oxygen + H+ <=> 1,7-Dimethylxanthine + NADP+ + Formaldehyde + H2O (R07939, EC 1.14.14.1). Catalysed by cytochrome P450 family 1 subfamily A2: 119808953, 119808954, 119808956.
* 1-Methylxanthine => 1-Methyluric acid. 1-Methylxanthine + H2O + Oxygen <=> 1-Methyluric acid + Hydrogen peroxide (R07942, EC 1.17.3.2). Catalysed by xanthine dehydrogenase/oxidase: Xdh (119806353).
* 1,3,7-Trimethyluric acid => 3,6,8-Trimethylallantoin. 1,3,7-Trimethyluric acid + Oxygen + 2 H2O <=> 3,6,8-Trimethylallantoin + CO2 + Hydrogen peroxide (R07981, EC 1.7.3.3). Catalysed by urate oxidase: 119801296.
* 1,7-Dimethylxanthine <=> 5-Acetylamino-6-formylamino-3-methyluracil (R07940, EC 2.3.1.5). Catalysed by arylamine N-acetyltransferase: 119812563, 119813085, 119813102.
* 1,7-Dimethylxanthine <=> 1-Methylxanthine (R07943, EC 1.14.14.1). Catalysed by cytochrome P450 family 1 subfamily A2: 119808953, 119808954, 119808956.
* 1,7-Dimethylxanthine <=> 1,7-Dimethyluric acid (R07945, EC 1.14.14.1). Catalysed by cytochrome P450 family 1 subfamily A2: 119808953, 119808954, 119808956.
* 1,7-Dimethylxanthine => 1,7-Dimethyluric acid. 1,7-Dimethylxanthine + Oxygen + H2O <=> 1,7-Dimethyluric acid + Hydrogen peroxide (R07977, EC 1.17.3.2). Catalysed by xanthine dehydrogenase/oxidase: Xdh.
* Theobromine => 3,7-Dimethyluric acid. Theobromine + H2O + Oxygen <=> 3,7-Dimethyluric acid + Hydrogen peroxide (R07978, EC 1.17.3.2). Catalysed by xanthine dehydrogenase/oxidase: Xdh.
* 7-Methylxanthine => 7-Methyluric acid. 7-Methylxanthine + Oxygen + H2O <=> 7-Methyluric acid + Hydrogen peroxide (R07979, EC 1.17.3.2). Catalysed by xanthine dehydrogenase/oxidase: Xdh.

This pathway is Caffeine metabolism - Arvicola amphibius (Eurasian water vole).
KEGG pathway aamp00232
Class: Metabolism > Biosynthesis of other secondary metabolites
